Fatty acid biosynthesis in Mus pahari
Subsystem of 10093 (GEMsforTrophicLevels), a genome-scale metabolic model of Mus pahari. It holds 76 reactions and 28 genes.

1. HMR_0709, EC 3.1.2.2, 3.1.2.22
   H2O + palmitoyl-CoA => CoA + H+ + palmitate  (peroxisome)
   Genes: Egfl8 or Ppt2 or LOC110323900 or Ppt1 or Acot7 or MGP_PahariEiJ_G0029687 or LOC110324525 or LOC110324653 or LOC110324711 or LOC110324526
   Evidence: PMID 10092594, 6151837

2. HMR_2172, EC 3.1.2.14, 3.1.2.21
   dodecanoyl-[ACP] + H2O => [ACP] + H+ + lauric acid  (cytosol)
   Genes: Fasn or Olah

3. HMR_2150, EC 2.3.1.85
   [ACP] + acetyl-CoA => acetyl-[ACP] + CoA  (cytosol)
   Genes: Fasn
   Evidence: PMID 11750882, 4452359, 6137188, 7567999, 7834997, 8962082

4. HMR_2151, EC 2.3.1.85, 2.3.1.39
   [ACP] + malonyl-CoA => CoA + malonyl-[ACP]  (cytosol)
   Genes: Fasn or Mcat
   Evidence: PMID 11750882, 12882974, 4452359, 6137188, 7567999, 7834997, 8962082

5. 3-Oxoacyl-Acp Synthase, Mitochondrial Polyunsaturated Fatty Acid Biosynthesis (r1313), EC 2.3.1.85
   H+ + hexadecanoyl-[ACP] + malonyl-[ACP] => [ACP] + CO2 + 3-Oxostearoyl-ACP  (cytosol)
   Genes: Oxsm
   Evidence: PMID 11750882, 4452359, 6137188, 7567999, 7834997, 8962082

6. Fatty Acid Synthase Polyunsaturated Fatty Acid Biosynthesis (r1314), EC 2.3.1.85
   H+ + NADPH + 3-Oxostearoyl-ACP => NADP+ + 3-Hydroxystearoyl-ACP  (cytosol)
   Genes: Fasn
   Evidence: PMID 11750882, 4452359, 6137188, 7567999, 7834997, 8962082

7. Fatty Acid Synthase Polyunsaturated Fatty Acid Biosynthesis (r1315), EC 2.3.1.85
   3-Hydroxystearoyl-ACP => H2O + (2E)-Octadecenoyl-ACP  (cytosol)
   Genes: Fasn
   Evidence: PMID 7567999

8. Fatty Acid Synthase Polyunsaturated Fatty Acid Biosynthesis (r1316), EC 2.3.1.85
   H+ + NADPH + (2E)-Octadecenoyl-ACP => NADP+ + Stearoyl-ACP  (cytosol)
   Genes: Fasn
   Evidence: PMID 7567999

9. Oleoyl-Acp Hydrolase (r1317), EC 2.3.1.85
   H2O + Stearoyl-ACP => [ACP] + H+ + stearate  (cytosol)
   Genes: Olah
   Evidence: PMID 7567999

10. HMR_2177, EC 3.1.2.14, 2.3.1.85
   H2O + tetradecanoyl-[ACP] => [ACP] + H+ + myristic acid  (cytosol)
   Genes: Fasn or Olah

11. HMR_2182, EC 3.1.2.14, 2.3.1.85
   H2O + hexadecanoyl-[ACP] => [ACP] + H+ + palmitate  (cytosol)
   Genes: Fasn or Olah
   Evidence: PMID 7567999

12. Fas180 (FAS180), EC 2.7.1.91
   3 H+ + malonyl-CoA + 2 NADPH + palmitate => CO2 + CoA + H2O + 2 NADP+ + stearate  (cytosol)
   Evidence: PMID 22041191

13. HMR_2248, EC 3.1.2.14, 2.3.1.85
   H2O + tridecanoyl-[ACP] => [ACP] + H+ + tridecylic acid  (cytosol)
   Genes: Fasn or Olah

14. HMR_2253, EC 3.1.2.14, 2.3.1.85
   H2O + pentadecanoyl-[ACP] => [ACP] + H+ + pentadecylic acid  (cytosol)
   Genes: Fasn or Olah

15. HMR_2258, EC 3.1.2.14, 2.3.1.85
   H2O + heptadecanoyl-[ACP] => [ACP] + H+ + margaric acid  (cytosol)
   Genes: Fasn or Olah

16. Fatty Acyl Coenzyme A Desaturase (N-C18:2CoA -> N-C18:3CoA) (DESAT18_10), EC 1.14.19.1
   H+ + linolenoyl-CoA + NADH + O2 => (6Z,9Z,12Z,15Z)-octadecatetraenoyl-CoA + 2 H2O + NAD+  (cytosol)
   Genes: Fads2

17. Fatty-Acyl Coenzyme A Elongation (N-C20:4CoA) (FAEL184), EC 2.3.1.86
   (6Z,9Z,12Z,15Z)-octadecatetraenoyl-CoA + 5 H+ + malonyl-CoA + 4 NADPH + O2 => (8Z,11Z,14Z,17Z)-eicosatetraenoyl-CoA + CO2 + CoA + 3 H2O + 4 NADP+  (cytosol)
   Genes: Elovl5 or Elovl4 or Elovl2 or Elovl6
   Evidence: PMID 11138005, 15189125

18. Fatty Acyl Coenzyme A Desaturase (N-C20:4CoA -> N-C20:5CoA) (DESAT20_2), EC 1.14.19.1
   (8Z,11Z,14Z,17Z)-eicosatetraenoyl-CoA + H+ + NADH + O2 => (5Z,8Z,11Z,14Z,17Z)-eicosapentaenoyl-CoA + 2 H2O + NAD+  (cytosol)
   Genes: Fads1

19. Fatty-Acyl Coenzyme A Elongation (N-C20:5CoA) (FAEL205), EC 2.3.1.86
   (5Z,8Z,11Z,14Z,17Z)-eicosapentaenoyl-CoA + 5 H+ + malonyl-CoA + 4 NADPH + O2 => (7Z,10Z,13Z,16Z,19Z)-docosapentaenoyl-CoA + CO2 + CoA + 3 H2O + 4 NADP+  (cytosol)
   Genes: Elovl5 or Elovl4 or Elovl2 or Elovl6
   Evidence: PMID 11138005, 15189125

20. Fatty Acyl Coenzyme A Desaturase (N-C18:2CoA -> N-C18:3CoA) (DESAT18_9), EC 1.14.99.25
   H+ + linoleoyl-CoA + NADH + O2 => gamma-linolenoyl-CoA + 2 H2O + NAD+  (cytosol)
   Genes: Fads2 or Fads1

21. Fatty-Acyl Coenzyme A Elongation (N-C18:3CoA) (FAEL183), EC 2.3.1.86
   gamma-linolenoyl-CoA + 5 H+ + malonyl-CoA + 4 NADPH + O2 => CO2 + CoA + dihomo-gamma-linolenoyl-CoA + 3 H2O + 4 NADP+  (cytosol)
   Genes: Elovl5 or Elovl4 or Elovl2 or Elovl6
   Evidence: PMID 11138005, 15189125

22. Fatty Acyl Coenzyme A Desaturase (N-C20:3CoA -> N-C20:4CoA) (DESAT20_1), EC 1.14.19.1
   dihomo-gamma-linolenoyl-CoA + H+ + NADH + O2 => arachidonyl-CoA + 2 H2O + NAD+  (cytosol)
   Genes: Fads1

23. Fatty-Acyl Coenzyme A Elongation (N-C20:4CoA) (FAEL204), EC 2.3.1.86
   arachidonyl-CoA + 5 H+ + malonyl-CoA + 4 NADPH + O2 => (7Z,10Z,13Z,16Z)-docosatetraenoyl-CoA + CO2 + CoA + 3 H2O + 4 NADP+  (cytosol)
   Genes: Elovl5 or Elovl4 or Elovl2 or Elovl6
   Evidence: PMID 11138005, 15189125

24. Fatty Acyl Coenzyme A Desaturase (N-C22:4CoA -> N-C22:5CoA) (DESAT22_1p), EC 1.14.19.1
   H+ + NADH + O2 + (7Z,10Z,13Z,16Z)-docosatetraenoyl-CoA => (4Z,7Z,10Z,13Z,16Z)-docosapentaenoyl-CoA + 2 H2O + NAD+  (peroxisome)

25. Fatty Acyl Coenzyme A Desaturase (N-C22:5CoA -> N-C22:6CoA) (DESAT22_2p), EC 1.14.19.1
   H+ + NADH + O2 + (7Z,10Z,13Z,16Z,19Z)-docosapentaenoyl-CoA => (4Z,7Z,10Z,13Z,16Z,19Z)-docosahexaenoyl-CoA + 2 H2O + NAD+  (peroxisome)

26. Fatty Acyl Coenzyme A Synthase (N-C8:0CoA), Lumped Reaction (FAS80COA_L), EC 2.3.1.86
   acetyl-CoA + 9 H+ + 3 malonyl-CoA + 6 NADPH => 3 CO2 + 3 CoA + 3 H2O + 6 NADP+ + octanoyl-CoA  (cytosol)
   Genes: Fasn
   Evidence: PMID 11756679, 15507492, 2669958

27. Fatty Acyl Coenzyme A Synthase (N-C10:0CoA) (FAS100COA), EC 2.3.1.86
   3 H+ + malonyl-CoA + 2 NADPH + octanoyl-CoA => CO2 + CoA + decanoyl-CoA + H2O + 2 NADP+  (cytosol)
   Evidence: PMID 11756679, 15507492, 2669958

28. Fatty-Acyl Coenzyme A Synthase (N-C12:0CoA) (FAS120COA), EC 2.3.1.86
   decanoyl-CoA + 3 H+ + malonyl-CoA + 2 NADPH => CO2 + CoA + H2O + lauroyl-CoA + 2 NADP+  (cytosol)
   Evidence: PMID 11756679, 15507492

29. Fatty-Acyl Coenzyme A Synthase (N-C14:0CoA) (FAS140COA), EC 2.3.1.86
   3 H+ + lauroyl-CoA + malonyl-CoA + 2 NADPH => CO2 + CoA + H2O + myristoyl-CoA + 2 NADP+  (cytosol)
   Evidence: PMID 11756679, 15507492, 2669958

30. Fatty-Acyl Coenzyme A Synthase (N-C16:0CoA) (FAS160COA), EC 2.3.1.86
   3 H+ + malonyl-CoA + myristoyl-CoA + 2 NADPH => CO2 + CoA + H2O + 2 NADP+ + palmitoyl-CoA  (cytosol)
   Evidence: PMID 11756679, 15507492, 2669958

31. Palmitoyl Coenzyme A Desaturase (N-C16:0CoA -> N-C16:1CoA) (DESAT16_2), EC 1.14.19.1
   H+ + NADH + O2 + palmitoyl-CoA => 2 H2O + NAD+ + palmitoleoyl-CoA  (cytosol)
   Genes: LOC110324270 or LOC110334618
   Evidence: PMID 14967823

32. RE3241 (RE3241C), EC 2.3.1.16
   H+ + malonyl-CoA + palmitoleoyl-CoA => CO2 + CoA + 3-Oxo-Cis-9-Octadecenoyl Coenzyme A  (cytosol)
   Genes: Elovl5 or Elovl4 or Elovl2 or Elovl6
   Evidence: PMID 10970790

33. RE3242 (RE3242C), EC 2.3.1.16
   H+ + NADPH + 3-Oxo-Cis-9-Octadecenoyl Coenzyme A <=> NADP+ + 3(S)-Hydroxy-Cis-9-Octadecenoyl Coenzyme A  (cytosol)
   Evidence: PMID 10970790

34. RE3243 (RE3243C), EC 4.2.1.17
   3(S)-Hydroxy-Cis-9-Octadecenoyl Coenzyme A <=> H2O + Trans,Cis-2,9-Octadecadienoyl Coenzyme A  (cytosol)
   Evidence: PMID 10970790, 11567032, 2114179

35. RE3244 (RE3244C), EC 5.1.99.4
   H+ + NADPH + Trans,Cis-2,9-Octadecadienoyl Coenzyme A <=> NADP+ + oleoyl-CoA  (cytosol)
   Evidence: PMID 10970790

36. Fatty Acyl Coenzyme A Desaturase (N-C18:1CoA -> N-C18:2CoA) (DESAT18_6), EC 1.14.99.25
   H+ + NADH + O2 + oleoyl-CoA => (6Z,9Z)-octadecadienoyl-CoA + 2 H2O + NAD+  (cytosol)
   Genes: Fads2

37. Fatty-Acyl Coenzyme A Synthase (N-C18:0CoA) (FAS180COA), EC 2.3.1.86
   3 H+ + malonyl-CoA + 2 NADPH + palmitoyl-CoA => CO2 + CoA + H2O + 2 NADP+ + stearoyl-CoA  (cytosol)
   Evidence: PMID 11756679, 15507492, 2669958

38. Stearoyl Coenzyme A Desaturase (N-C18:0CoA -> N-C18:1CoA) (DESAT18_3), EC 1.14.19.1
   H+ + NADH + O2 + stearoyl-CoA => 2 H2O + NAD+ + oleoyl-CoA  (cytosol)
   Genes: LOC110324270 or LOC110334618
   Evidence: PMID 14967823

39. Stearoyl Coenzyme A Desaturase (N-C18:0CoA -> N-C18:1CoA) (DESAT18_4), EC 1.14.19.1
   H+ + NADH + O2 + stearoyl-CoA => 2 H2O + NAD+ + 11-Octadecenoyl Coenzyme A  (cytosol)
   Genes: LOC110324270 or LOC110334618
   Evidence: PMID 14967823

40. Fatty Acyl Coenzyme A Desaturase (N-C18:1CoA -> N-C18:2CoA) (DESAT18_7), EC 1.14.19.1
   H+ + NADH + O2 + 11-Octadecenoyl Coenzyme A => (6Z,9Z)-octadecadienoyl-CoA + 2 H2O + NAD+  (cytosol)
   Genes: Fads2

41. Stearoyl Coenzyme A Desaturase (N-C18:0CoA -> N-C18:1CoA) (DESAT18_5), EC 1.14.19.1
   H+ + NADH + O2 + stearoyl-CoA => (2E)-octadecenoyl-CoA + 2 H2O + NAD+  (cytosol)
   Genes: LOC110324270 or LOC110334618
   Evidence: PMID 14967823

42. Fatty Acyl Coenzyme A Desaturase (N-C18:1CoA -> N-C18:2CoA) (DESAT18_8), EC 1.14.99.25
   (2E)-octadecenoyl-CoA + H+ + NADH + O2 => (6Z,9Z)-octadecadienoyl-CoA + 2 H2O + NAD+  (cytosol)
   Genes: Fads2

43. Desaturation of Myristic Acid to 9-Tetradecenoic Acid (DESAT14_9), EC 1.14.19.1
   H+ + myristoyl-CoA + NADH + O2 => 2 H2O + NAD+ + Tetradecenoyl Coenzyme A (N-C14:1)  (cytosol)
   Genes: Fads2

44. B-Ketoacyl Synthetase (Palmitate, N-C16:0) (KAS8), EC 2.3.1.85
   acetyl-CoA + 20 H+ + 7 malonyl-CoA + 14 NADPH => 7 CO2 + 8 CoA + 6 H2O + 14 NADP+ + palmitate  (cytosol)
   Evidence: PMID 11756679, 15507492, 2669958

45. (3R)-3-Hydroxytetradecanoyl-[Acyl-Carrier-Protein]:NADP+ Oxidoreductase Fatty Acid Biosynthesis (r0701), EC 2.3.1.85
   HMA + NADP+ => 3-oxotetradecanoyl-[ACP] + H+ + NADPH  (cytosol)
   Genes: Fasn
   Evidence: PMID 11750882, 4452359, 6137188, 7567999, 7834997, 8962082

46. Palmitoyl Coenzyme A Hydrolase (RE0344M), EC 3.1.2.2
   H2O + stearoyl-CoA <=> CoA + H+ + stearate  (mitochondria)
   Genes: Acot7 or MGP_PahariEiJ_G0029687 or LOC110324525 or LOC110324711
   Evidence: PMID 10092594, 10578051, 16103133, 16940157, 9153233

47. Palmitoyl Coenzyme A Hydrolase (RE0344X), EC 3.1.2.2
   H2O + stearoyl-CoA <=> CoA + H+ + stearate  (peroxisome)
   Genes: Acot8 or LOC110323900 or LOC110324653
   Evidence: PMID 10092594, 10578051, 16103133, 16940157, 9153233

48. RE0569 (RE0569E)
   H+ + malonyl-CoA + eicosanoyl-CoA => CO2 + CoA + 3-oxodocosanoyl-CoA  (extracellular)
   Genes: Loxl2
   Evidence: PMID 10479480

49. RE0572 (RE0572N), EC 1.3.1.93
   H+ + NADPH + (2E)-docosenoyl-CoA <=> NADP+ + docosanoyl-CoA  (nucleus)
   Genes: Cinp
   Evidence: PMID 10479480

50. RE0573 (RE0573N), EC 2.3.1.199
   H+ + docosanoyl-CoA + malonyl-CoA => CoA + CO2 + 3-oxotetracosanoyl-CoA  (nucleus)
   Genes: Hirip3
   Evidence: PMID 10479480

51. Palmitoyl Coenzyme A Hydrolase (RE0577M), EC 3.1.2.2
   eicosanoyl-CoA + H2O <=> CoA + H+ + eicosanoate  (mitochondria)
   Genes: Acot7 or MGP_PahariEiJ_G0029687 or LOC110324525 or LOC110324711
   Evidence: PMID 10092594, 10578051, 16103133, 16940157, 9153233

52. Palmitoyl Coenzyme A Hydrolase (RE0577X), EC 3.1.2.2
   eicosanoyl-CoA + H2O <=> CoA + H+ + eicosanoate  (peroxisome)
   Genes: Acot8 or LOC110323900 or LOC110324653
   Evidence: PMID 10092594, 10578051, 16103133, 16940157, 9153233

53. Palmitoyl Coenzyme A Hydrolase (RE0578M), EC 3.1.2.2
   docosanoyl-CoA + H2O <=> CoA + H+ + behenic acid  (mitochondria)
   Genes: Acot7 or MGP_PahariEiJ_G0029687 or LOC110324525 or LOC110324711
   Evidence: PMID 10092594, 10578051, 16103133, 16940157, 9153233

54. Palmitoyl Coenzyme A Hydrolase (RE0578X), EC 3.1.2.2
   docosanoyl-CoA + H2O <=> CoA + H+ + behenic acid  (peroxisome)
   Genes: Acot8 or LOC110323900 or LOC110324653
   Evidence: PMID 10092594, 10578051, 16103133, 16940157, 9153233

55. Palmitoyl Coenzyme A Hydrolase (RE0579M), EC 3.1.2.2
   H2O + tetracosanoyl-CoA <=> CoA + H+ + lignocerate  (mitochondria)
   Genes: Acot7 or MGP_PahariEiJ_G0029687 or LOC110324525 or LOC110324711
   Evidence: PMID 10092594, 10578051, 16103133, 16940157, 9153233

56. Palmitoyl Coenzyme A Hydrolase (RE0579X), EC 3.1.2.2
   H2O + tetracosanoyl-CoA <=> CoA + H+ + lignocerate  (peroxisome)
   Genes: Acot8 or LOC110323900 or LOC110324653
   Evidence: PMID 10092594, 10578051, 16103133, 16940157, 9153233

57. RE0580 (RE0580L), EC 3.1.2.2
   H+ + palmitoyl-CoA + malonyl-CoA => CoA + CO2 + 3-oxooctadecanoyl-CoA  (lysosome)
   Genes: Ctsa
   Evidence: PMID 10479480

58. RE0580 (RE0580R), EC 3.1.2.2
   H+ + malonyl-CoA + palmitoyl-CoA => CO2 + CoA + 3-oxooctadecanoyl-CoA  (endoplasmic reticulum)
   Genes: Elovl5 or Elovl2 or Elovl6 or Elovl1
   Evidence: PMID 10479480

59. RE0581 (RE0581R), EC 2.7.4.9
   H+ + NADPH + 3-oxooctadecanoyl-CoA <=> NADP+ + 3-hydroxyoctadecanoyl-CoA  (endoplasmic reticulum)
   Genes: Elovl1
   Evidence: PMID 10479480

60. RE0582 (RE0582N), EC 2.7.4.9
   3-hydroxyoctadecanoyl-CoA <=> H2O + (2E)-octadecenoyl-CoA  (nucleus)
   Genes: Hirip3
   Evidence: PMID 10479480

61. RE3241 (RE3241R), EC 2.3.1.16
   H+ + malonyl-CoA + palmitoleoyl-CoA => CO2 + CoA + 3-Oxo-Cis-9-Octadecenoyl Coenzyme A  (endoplasmic reticulum)
   Genes: Elovl5 or Elovl2 or Elovl6 or Elovl1
   Evidence: PMID 10970790

62. RE3242 (RE3242R), EC 4.2.1.17
   H+ + NADPH + 3-Oxo-Cis-9-Octadecenoyl Coenzyme A <=> NADP+ + 3(S)-Hydroxy-Cis-9-Octadecenoyl Coenzyme A  (endoplasmic reticulum)
   Genes: Elovl1
   Evidence: PMID 10970790

63. RE3243 (RE3243R), EC 4.2.1.17
   3(S)-Hydroxy-Cis-9-Octadecenoyl Coenzyme A <=> H2O + Trans,Cis-2,9-Octadecadienoyl Coenzyme A  (endoplasmic reticulum)
   Genes: Elovl1
   Evidence: PMID 10970790, 11567032, 2114179

64. RE3244 (RE3244R)
   H+ + NADPH + Trans,Cis-2,9-Octadecadienoyl Coenzyme A <=> NADP+ + oleoyl-CoA  (endoplasmic reticulum)
   Genes: Elovl1
   Evidence: PMID 10970790

65. RE3224 (RE3224R)
   H+ + malonyl-CoA + oleoyl-CoA => CO2 + CoA + 3-oxo-11-cis-eicosenoyl-CoA  (endoplasmic reticulum)
   Genes: Elovl5 or Elovl2 or Elovl6 or Elovl1
   Evidence: PMID 10970790

66. RE3227 (RE3227R)
   H+ + NADPH + 3-oxo-11-cis-eicosenoyl-CoA <=> NADP+ + 3(S)-hydroxy-11-cis-eicosenoyl-CoA  (endoplasmic reticulum)
   Genes: Elovl1
   Evidence: PMID 10970790

67. RE3228 (RE3228R)
   3(S)-hydroxy-11-cis-eicosenoyl-CoA <=> H2O + trans,cis-2,11-eicosadienoyl-CoA  (endoplasmic reticulum)
   Genes: Elovl1
   Evidence: PMID 10970790

68. RE3229 (RE3229R)
   H+ + NADPH + trans,cis-2,11-eicosadienoyl-CoA <=> (11Z)-eicosenoyl-CoA + NADP+  (endoplasmic reticulum)
   Genes: Elovl1
   Evidence: PMID 10970790

69. RE3225 (RE3225R)
   (11Z)-eicosenoyl-CoA + H+ + malonyl-CoA => CO2 + CoA + 3-oxo-13cis-docosenoyl-CoA  (endoplasmic reticulum)
   Genes: Elovl5 or Elovl2 or Elovl6 or Elovl1
   Evidence: PMID 10970790

70. RE3230 (RE3230R)
   H+ + NADPH + 3-oxo-13cis-docosenoyl-CoA <=> NADP+ + 3(S)-hydroxy-13-cis-docosenoyl-CoA  (endoplasmic reticulum)
   Genes: Elovl1
   Evidence: PMID 10970790

71. RE3231 (RE3231R)
   3(S)-hydroxy-13-cis-docosenoyl-CoA <=> H2O + trans,cis-2,13-docosadienoyl-CoA  (endoplasmic reticulum)
   Genes: Elovl1
   Evidence: PMID 10970790

72. RE3232 (RE3232R)
   H+ + NADPH + trans,cis-2,13-docosadienoyl-CoA <=> (13Z)-docosenoyl-CoA + NADP+  (endoplasmic reticulum)
   Genes: Elovl1
   Evidence: PMID 10970790

73. RE3226 (RE3226R)
   (13Z)-docosenoyl-CoA + H+ + malonyl-CoA => CO2 + CoA + 3-oxo-cis-15-tetracosaenoyl-CoA  (endoplasmic reticulum)
   Genes: Elovl5 or Elovl2 or Elovl6 or Elovl1
   Evidence: PMID 10970790

74. RE3234 (RE3234R), EC 1.1.1.35
   H+ + NADPH + 3-oxo-cis-15-tetracosaenoyl-CoA <=> NADP+ + 3(S)-hydroxy-cis-15-tetracosaenoyl-CoA  (endoplasmic reticulum)
   Genes: Elovl1
   Evidence: PMID 10970790

75. RE3235 (RE3235R), EC 1.1.1.35
   3(S)-hydroxy-cis-15-tetracosaenoyl-CoA <=> H2O + trans,cis-2,15-tetracosadienoyl-CoA  (endoplasmic reticulum)
   Genes: Elovl1
   Evidence: PMID 10970790

76. RE3236 (RE3236R)
   H+ + NADPH + trans,cis-2,15-tetracosadienoyl-CoA <=> (15Z)-tetracosenoyl-CoA + NADP+  (endoplasmic reticulum)
   Genes: Elovl1
   Evidence: PMID 10970790